Photosynthesis > photophosphorylation > photosystem I > LHC-I complex > component LHCa1
Triticum turgidum, MapMan bin assignment (PLAZA 5.0)

Identifier: 1.1.4.1.1
Parent bin: Photosynthesis > photophosphorylation > photosystem I > LHC-I complex

Genes assigned to this bin (2):
- TRITD7Av1G082120
- TRITD7Bv1G056370
